A KEGG organism pathway
Organism: Leguminivora glycinivorella (soybean pod borer) (Eukaryotes > Animals > Insects > Lepidoptera)
Projected from a reference pathway through KEGG orthologs, so not all of it need apply to this organism.

## Reactions
- Lc3Cer => Lc4Cer. UDP-D-galactose + Lc3Cer <=> UDP + Lc4Cer (R06006, EC 2.4.1.86). Catalysed by beta-1,3-galactosyltransferase 1: 125237830, 125237899.
- Paragloboside => IV4Gala-nLc4-Cer. UDP-D-galactose + Paragloboside <=> UDP + IV4Gala-nLc4-Cer (R11375, EC 2.4.1.228). Catalysed by lactosylceramide 4-alpha-galactosyltransferase: 125233341, 125234958.

This pathway is Glycosphingolipid biosynthesis - lacto and neolacto series - Leguminivora glycinivorella (soybean pod borer).
KEGG pathway lgly00601
Class: Metabolism > Glycan biosynthesis and metabolism
